Organism: Dioscorea rotundata

Inferred computationally, by protein orthology, from the curated rice pathway; names of forms and residue numbers follow that pathway's proteins.

Steps, following the curated links (steps without a link are placed after those that make their inputs):

1. UDP-N-acetylmuramoylalanine--D-glutamate ligase
Equation: UDP-N-acetylmuramoyl-L-alanine + D-Glu + ATP -> UDP-N-acetylmuramoyl-L-alanyl-D-glutamate + Pi + ADP
Takes place in: cytosol
Catalyst: DRNTG_34347, UDP-N-acetylmuramoylalanine-D-glutamate ligase activity (EC 6.3.2.9)
Where:
  D-Glu = D-glutamic acid
  UDP-N-acetylmuramoyl-L-alanyl-D-glutamate = UDP-N-acetylmuramoyl-L-alanyl-D-glutamic acid
Followed by: step 2

2. UDP-N-acetylmuramoylalanyl-D-glutamate--2,6-diaminopimelate ligase
Equation: UDP-N-acetylmuramoyl-L-alanyl-D-glutamate + meso-diaminopimelate + ATP -> UDP-N-acetylmuramoyl-L-alanyl-D-glutamyl-meso-2,6-diaminoheptanedioate + Pi + ADP
Takes place in: cytosol
Catalyst: DRNTG_34347, UDP-N-acetylmuramoylalanine-D-glutamate ligase activity (EC 6.3.2.9)
Where:
  meso-diaminopimelate = meso-2,6-diaminopimelic acid
  UDP-N-acetylmuramoyl-L-alanyl-D-glutamyl-meso-2,6-diaminoheptanedioate = UDP-N-acetylmuramoyl-L-alanyl-D-gamma-glutamyl-meso-2,6-diaminoheptanedioic acid
Followed by: step 4

3. D-alanine--D-alanine ligase
Equation: 2 D-Ala [cytosol] + ATP [cytosol] -> D-alanyl-D-alanine [cytoplasm] + Pi [cytosol] + ADP [cytosol]
Catalyst: D-alanine--D-alanine ligase [cytosol], D-alanine-D-alanine ligase activity (EC 6.3.2.4)
Where:
  D-Ala = D-alanine
  D-alanine--D-alanine ligase = any of LOC120254805, LOC120273534
Followed by: step 4

4. UDP-N-acetylmuramoylalanyl-D-glutamyl-2,6-diaminopimelate--D-alanyl- D-alanine ligase
Equation: UDP-N-acetylmuramoyl-L-alanyl-D-glutamyl-meso-2,6-diaminoheptanedioate [cytosol] + D-alanyl-D-alanine [cytoplasm] + ATP [cytosol] -> a UDP-N-acetylmuramoyl-pentapeptide [cytosol] + Pi [cytosol] + ADP [cytosol]
Catalyst: DRNTG_34347 [cytosol], UDP-N-acetylmuramoylalanine-D-glutamate ligase activity (EC 6.3.2.9)

5. UDP-N-acetylglucosamine 1-carboxyvinyltransferase
Equation: UDP-GlcNAc + PEP -> UDP-GlcNAc-enolpyruvate + Pi
Takes place in: cytosol
Catalyst: LOC120256618, UDP-N-acetylglucosamine 1-carboxyvinyltransferase activity (EC 2.5.1.7)
Where:
  UDP-GlcNAc = UDP-N-acetyl-alpha-D-glucosamine(2-)
  PEP = phosphonatoenolpyruvate
  UDP-GlcNAc-enolpyruvate = UDP-N-acetyl-3-O-(1-carboxyvinyl)-D-glucosamine

Members (4): DRNTG_34347, LOC120254805, LOC120256618, LOC120273534

Name of the pathway: Peptidoglycan biosynthesis I
Plant Reactome R-DRO-1119436

Part of: Carbohydrate metabolism